1-deoxy-D-xylulose 5-phosphate biosynthesis in Anaerotalea alkaliphila

Class: Metabolic intermediate biosynthesis. Proteins placed by automatic annotation (unreviewed entries).

Sub-pathway: 1-deoxy-D-xylulose 5-phosphate from D-glyceraldehyde 3-phosphate and pyruvate
Step 1 of 1: 1-deoxy-D-xylulose-5-phosphate synthase (EC 2.2.1.7). Genes: dxs (GXN74_00685, A0A7X5HTB1)
  D-glyceraldehyde 3-phosphate + pyruvate + H(+) = 1-deoxy-D-xylulose 5-phosphate + CO2 [RHEA:12605]
